Organism: Homo sapiens
Evidence: text mining, prediction, high-throughput screens or automatic expansion of pathway diagrams; not curated as such by hand

Text-mined or predicted regulation:
1. Transcription factors without a cited paper, each regulates transcription of [this gene product]: BCL3, BCLAF1, EP300, ETS1, GATA1, GATA2, GTF2B, GTF2F1, IRF3, JUN, JUND, KAT2A, NFYA, NR3C1, POU2F2, SIN3A, SIRT6, SMARCA4, SMARCB1, SP1, SREBF1, TAF1, TAF7, TAL1, TBP, TRIM28 [ENCODE-proximal]; CEBPA, E2F4, FOXA1 [PAZAR, DoRothEA confidence D]; FOS [ENCODE-proximal, PAZAR, DoRothEA confidence D]

Target: H2AC7
Identifier: P20671
Protein name: Histone H2A type 1-D